Purine and Pyrimidine Biosynthesis in Frateuria terrea CGMCC 1 7053
Subsystem of EMBL GEMs Frateuria terrea CGMCC 1 7053, a genome-scale metabolic model of Frateuria terrea CGMCC 1 7053. It holds 21 reactions and 20 genes.
The model file names no subsystems; reactions are grouped by the subsystem or pathway that their identifiers have in BiGG, VMH, KEGG or MetaCyc, so a group may be only a fragment of its pathway.

reaction | equation | compartment | EC | gene rule | PMID
ADSS: Adenylosuccinate synthase | L-Aspartate + GTP + IMP → N6-(1,2-Dicarboxyethyl)-AMP + GDP + 2 H+ + Phosphate | cytosol | 6.3.4.4 | WP_091337026.1 | -
ADSL1r: Adenylsuccinate lyase | N6-(1,2-Dicarboxyethyl)-AMP ⇌ AMP + Fumarate | cytosol | 4.3.2.2 | WP_091336458.1 | -
ADSL2r: Adenylosuccinate lyase | (S)-2-[5-Amino-1-(5-phospho-D-ribosyl)imidazole-4-carboxamido]succinate ⇌ 5-Amino-1-(5-Phospho-D-ribosyl)imidazole-4-carboxamide + Fumarate | cytosol | 4.3.2.2 | WP_091336458.1 | -
AICART: Phosphoribosylaminoimidazolecarboxamide formyltransferase | 10-Formyltetrahydrofolate + 5-Amino-1-(5-Phospho-D-ribosyl)imidazole-4-carboxamide ⇌ 5-Formamido-1-(5-phospho-D-ribosyl)imidazole-4-carboxamide + 5,6,7,8-Tetrahydrofolate | cytosol | 2.1.2.3 | WP_091337628.1 | -
IMPC: IMP cyclohydrolase | H2O + IMP ⇌ 5-Formamido-1-(5-phospho-D-ribosyl)imidazole-4-carboxamide | cytosol | 3.5.4.10 | WP_091337628.1 | -
GARFT: Phosphoribosylglycinamide formyltransferase | 10-Formyltetrahydrofolate + N1-(5-Phospho-D-ribosyl)glycinamide ⇌ N2-Formyl-N1-(5-phospho-D-ribosyl)glycinamide + H+ + 5,6,7,8-Tetrahydrofolate | cytosol | 2.1.2.2 | WP_091339641.1 | -
PRFGS: Phosphoribosylformylglycinamidine synthase | ATP + N2-Formyl-N1-(5-phospho-D-ribosyl)glycinamide + L-Glutamine + H2O → ADP + 2-(Formamido)-N1-(5-phospho-D-ribosyl)acetamidine + L-Glutamate + H+ + Phosphate | cytosol | 6.3.5.3 | WP_091339852.1 | -
PRAIS: Phosphoribosylaminoimidazole synthase | ATP + 2-(Formamido)-N1-(5-phospho-D-ribosyl)acetamidine → ADP + 5-amino-1-(5-phospho-D-ribosyl)imidazole + 2 H+ + Phosphate | cytosol | 6.3.3.1 | WP_091339643.1 | -
ASPCT: Aspartate carbamoyltransferase | L-Aspartate + Carbamoyl phosphate → N-Carbamoyl-L-aspartate + H+ + Phosphate | cytosol | 2.1.3.2 | WP_091337508.1 | -
DHORTS: Dihydroorotase | (S)-Dihydroorotate + H2O ⇌ N-Carbamoyl-L-aspartate + H+ | cytosol | 3.5.2.3 | WP_091333470.1 | -
CTPS2: CTP synthase (glutamine) | ATP + L-Glutamine + H2O + UTP → ADP + CTP + L-Glutamate + 2 H+ + Phosphate | cytosol | 6.3.4.2 | WP_091336306.1 | -
DHORDi: Dihydoorotic acid dehydrogenase  irreversible | (S)-Dihydroorotate + O2 → Hydrogen peroxide + Orotate | cytosol | 1.3.99.11 | WP_091336219.1 | -
ORPT: Orotate phosphoribosyltransferase | Orotidine 5'-phosphate + Diphosphate ⇌ Orotate + 5-Phospho-alpha-D-ribose 1-diphosphate | cytosol | 2.4.2.10 | WP_091335584.1 | -
GLUPRT: Glutamine phosphoribosyldiphosphate amidotransferase | L-Glutamine + H2O + 5-Phospho-alpha-D-ribose 1-diphosphate → L-Glutamate + Diphosphate + 5-Phospho-beta-D-ribosylamine | cytosol | 2.4.2.14 | WP_091336677.1 | -
PRAGSr: Phosphoribosylglycinamide synthase | ATP + Glycine + 5-Phospho-beta-D-ribosylamine ⇌ ADP + N1-(5-Phospho-D-ribosyl)glycinamide + H+ + Phosphate | cytosol | 6.3.4.13 | WP_091335093.1 | -
GART: GAR transformylase-T | ATP + Formate + N1-(5-Phospho-D-ribosyl)glycinamide → ADP + N2-Formyl-N1-(5-phospho-D-ribosyl)glycinamide + H+ + Phosphate | cytosol | 2.1.2.- | WP_091333868.1 | -
IMPD: IMP dehydrogenase | H2O + IMP + NAD+ → H+ + NADH + Xanthosine 5'-phosphate | cytosol | 1.1.1.205 | WP_091335944.1 or WP_091339431.1 | -
GMPS: GMP synthase | ATP + Ammonium + Xanthosine 5'-phosphate → AMP + GMP + 2 H+ + Diphosphate | cytosol | 6.3.5.2 | WP_091338347.1 | -
GMPS2: GMP synthase | ATP + L-Glutamine + H2O + Xanthosine 5'-phosphate → AMP + L-Glutamate + GMP + 2 H+ + Diphosphate | cytosol | 6.3.5.2 | WP_091335946.1 or WP_091338347.1 | -
OMPDC: Orotidine-5'-phosphate decarboxylase | H+ + Orotidine 5'-phosphate → CO2 + UMP | cytosol | 4.1.1.23 | WP_091334111.1 | -
PRASCSi: Phosphoribosylaminoimidazolesuccinocarboxamide synthase | 5-amino-1-(5-phospho-D-ribosyl)imidazole-4-carboxylate + L-Aspartate + ATP → (S)-2-[5-Amino-1-(5-phospho-D-ribosyl)imidazole-4-carboxamido]succinate + ADP + H+ + Phosphate | cytosol | 6.3.2.6 | WP_091334668.1 | -

Genes: WP_091336458.1, WP_091337026.1, WP_091337628.1, WP_091337508.1, WP_091336306.1, WP_091336219.1, WP_091333470.1, WP_091339641.1, WP_091333868.1, WP_091336677.1, WP_091338347.1, WP_091335946.1, WP_091335944.1, WP_091339431.1, WP_091334111.1, WP_091335584.1, WP_091335093.1, WP_091339643.1, WP_091334668.1, WP_091339852.1